Organism: Nitrosopumilus cobalaminigenes. Proteins placed by automatic annotation (unreviewed entries).

Sub-pathway: thiamine diphosphate from thiamine phosphate
Step 1 of 1: thiamine-phosphate kinase (EC 2.7.4.16). Genes: thiL (C5F47_07635, A0A7D5LZY8)
  thiamine phosphate + ATP = thiamine diphosphate + ADP [RHEA:15913]

Not placed at a step:
Member: sulfide-dependent adenosine diphosphate thiazole synthase (EC 2.4.2.59). Genes: thi4 (C5F47_05695, A0A7D5M3G9)
  hydrogen sulfide + glycine + NAD(+) = ADP-5-ethyl-4-methylthiazole-2-carboxylate + nicotinamide + 3 H2O + H(+) [RHEA:55704]

Pathway: thiamine diphosphate biosynthesis (cofactor biosynthesis) in Nitrosopumilus cobalaminigenes.
